Cell wall organisation > callose > regulatory beta-1,3 glucanase (BG_ppap)
Beta vulgaris subsp. vulgaris, MapMan bin assignment (MapMan store resource 534)

Identifier: 21.7.3
Parent bin: Cell wall organisation > callose

Genes assigned to this bin (1):
- bv5_104240_omew
